A KEGG organism pathway
Organism: Candidatus Contubernalis alkaliaceticus (Prokaryotes > Bacteria > other Bacillota > Contubernalis)
Projected from a reference pathway through KEGG orthologs, so not all of it need apply to this organism.

Reaction sequence 1:
(1) L-Arginine => Agmatine. L-Arginine <=> Agmatine + CO2 (R00566, EC 4.1.1.19). Catalysed by arginine decarboxylase: HUE98_17375.
(2) Agmatine => Putrescine. Agmatine + H2O <=> Putrescine + Urea (R01157, EC 3.5.3.11). Catalysed by agmatinase: speB (HUE98_17365).
(3) New starting compound: S-Adenosyl-L-methionine => S-Adenosylmethioninamine. S-Adenosyl-L-methionine + H+ <=> S-Adenosylmethioninamine + CO2 (R00178, EC 4.1.1.50). Catalysed by S-adenosylmethionine decarboxylase: HUE98_10255.
(4) S-Adenosylmethioninamine + Putrescine => Spermidine. S-Adenosylmethioninamine + Putrescine <=> 5'-Methylthioadenosine + Spermidine (R01920, EC 2.5.1.16). Catalysed by spermidine synthase: speE (HUE98_10250), speE (HUE98_17370).

Reaction sequence 2:
(1) L-Glutamate => L-Glutamyl 5-phosphate. ATP + L-Glutamate <=> ADP + L-Glutamyl 5-phosphate (R00239, EC 2.7.2.11). Catalysed by glutamate 5-kinase: proB (HUE98_09960).
(2) L-Glutamyl 5-phosphate => L-Glutamate 5-semialdehyde. L-Glutamate 5-semialdehyde + Orthophosphate + NADP+ <=> L-Glutamyl 5-phosphate + NADPH + H+ (R03313, EC 1.2.1.41). Catalysed by glutamate-5-semialdehyde dehydrogenase: HUE98_09955.
(3) L-Glutamate 5-semialdehyde <=> (S)-1-Pyrroline-5-carboxylate. L-Glutamate 5-semialdehyde <=> (S)-1-Pyrroline-5-carboxylate + H2O (R03314). Non-enzymatic.
(4) (S)-1-Pyrroline-5-carboxylate <=> L-Proline. L-Proline + NADP+ <=> (S)-1-Pyrroline-5-carboxylate + NADPH + H+ (R01251, EC 1.5.1.2). Catalysed by pyrroline-5-carboxylate reductase: proC (HUE98_09965).

Further reactions:
* (S)-1-Pyrroline-5-carboxylate <=> L-Proline. L-Proline + NAD+ <=> (S)-1-Pyrroline-5-carboxylate + NADH + H+ (R01248, EC 1.5.1.2). Catalysed by pyrroline-5-carboxylate reductase: proC.
* Putrescine => 4-Aminobutyraldehyde. Putrescine + 2-Oxoglutarate <=> 4-Aminobutyraldehyde + L-Glutamate (R01155, EC 2.6.1.82). Catalysed by putrescine aminotransferase: HUE98_07270.
* Creatinine => N-Methylhydantoin. Creatinine + H2O <=> N-Methylhydantoin + Ammonia (R02922, EC 3.5.4.21). Catalysed by cytosine/creatinine deaminase: HUE98_09605.
* N-Methylhydantoin <=> N-Carbamoylsarcosine. ATP + N-Methylhydantoin + 2 H2O <=> ADP + Orthophosphate + N-Carbamoylsarcosine (R03187, EC 3.5.2.14). Catalysed by N-methylhydantoinase A: HUE98_09805; N-methylhydantoinase B: HUE98_09800.
* L-1-Pyrroline-3-hydroxy-5-carboxylate => Hydroxyproline. Hydroxyproline + NAD+ <=> L-1-Pyrroline-3-hydroxy-5-carboxylate + NADH + H+ (R03291, EC 1.5.1.2). Catalysed by pyrroline-5-carboxylate reductase: proC.
* L-1-Pyrroline-3-hydroxy-5-carboxylate => Hydroxyproline. Hydroxyproline + NADP+ <=> L-1-Pyrroline-3-hydroxy-5-carboxylate + NADPH + H+ (R03293, EC 1.5.1.2). Catalysed by pyrroline-5-carboxylate reductase: proC.
* L-erythro-4-Hydroxyglutamate => (4R)-4-Hydroxy-2-oxoglutarate. L-erythro-4-Hydroxyglutamate + 2-Oxoglutarate <=> (4R)-4-Hydroxy-2-oxoglutarate + L-Glutamate (R05052, EC 2.6.1.1). Catalysed by aspartate aminotransferase: HUE98_13225.

This pathway is Arginine and proline metabolism - Candidatus Contubernalis alkaliaceticus.
KEGG pathway calk00330
Class: Metabolism > Amino acid metabolism

Modules complete in this genome:
* Polyamine biosynthesis, arginine => agmatine => putrescine => spermidine (M00133)
* Proline biosynthesis, glutamate => proline (M00015)
